Carbohydrate-active enzymes of one genome, by CAZy family (locus or protein name [GenBank protein]).
Glycoside Hydrolases (GH) in 2 proteins; GlycosylTransferases (GT) in 1 proteins

GH33
  HFMG94VAA_4386 [AFP76131.1]
GH65
  HFMG94VAA_2735 (fragment) [AFP76315.1]
GT2
  HFMG94VAA_4456 [AFP76142.1]

This is Mycoplasmoides gallisepticum VA94_7994-1-7P.